A KEGG organism pathway
Organism: Mycobacterium noviomagense (Prokaryotes > Bacteria > Actinomycetota > Mycobacterium)
Projected from a reference pathway through KEGG orthologs, so not all of it need apply to this organism.
Only part of this genome's gene assignments is listed here.

[Genes]
* MNVI_44110: hypothetical protein [K01551; EC 7.3.2.7, 7.3.-.-]
* secA1 (MNVI_28440): preprotein translocase subunit SecA [K03070; EC 7.4.2.8]
* secA2 (MNVI_40680): preprotein translocase subunit SecA [K03070; EC 7.4.2.8]
* secE (MNVI_24750): preprotein translocase subunit SecE [K03073]
* secF (MNVI_36250): preprotein translocase subunit SecF [K03074]
* secG (MNVI_37310): preprotein translocase subunit SecG [K03075]
* secY (MNVI_25840): preprotein translocase subunit SecY [K03076]
* lepB (MNVI_32010): signal peptidase I [K03100; EC 3.4.21.89]
* lspA (MNVI_38160): signal peptidase II [K03101; EC 3.4.23.36]
* ffh (MNVI_31830): signal recognition particle subunit SRP54 [K03106; EC 3.6.5.4]
* ftsY (MNVI_31760): fused signal recognition particle receptor [K03110]
* tatA (MNVI_43320): sec-independent protein translocase protein TatA [K03116]
* tatB (MNVI_04830): sec-independent protein translocase protein TatB [K03117]
* tatC (MNVI_43310): sec-independent protein translocase protein TatC [K03118]
* yajC (MNVI_36230): preprotein translocase subunit YajC [K03210]
* yidC (MNVI_17090): membrane protein insertase YidC [K03217]

This pathway is Protein export - Mycobacterium noviomagense.
KEGG pathway mnv03060
Class: Genetic Information Processing > Folding, sorting and degradation
